MapMan bin: Solute transport > channels > MIP family > X-intrinsic protein (XIP)
Species: Trifolium pratense
Database: MapMan bin assignment (PLAZA 5.0)
Identifier: 24.3.1.5
Parent bin: Solute transport > channels > MIP family

Genes assigned to this bin (1):
- TPR.G15962
